MapMan bin: Protein homeostasis > autophagy > phagophore expansion > membrane shuttling > ATG9-2-18 membrane-recruiting complex
Species: Fragaria vesca
Database: MapMan bin assignment (PLAZA 5.0)
Identifier: 19.3.3.5.1
Parent bin: Protein homeostasis > autophagy > phagophore expansion > membrane shuttling
Child terms with annotated genes: Protein homeostasis > autophagy > phagophore expansion > membrane shuttling > ATG9-2-18 membrane-recruiting complex > component ATG9 (1); Protein homeostasis > autophagy > phagophore expansion > membrane shuttling > ATG9-2-18 membrane-recruiting complex > component ATG2 (2); Protein homeostasis > autophagy > phagophore expansion > membrane shuttling > ATG9-2-18 membrane-recruiting complex > component ATG18 (9)

Protein homeostasis > autophagy > phagophore expansion > membrane shuttling > ATG9-2-18 membrane-recruiting complex > component ATG9 (1):
- FvH4_2g21710

Protein homeostasis > autophagy > phagophore expansion > membrane shuttling > ATG9-2-18 membrane-recruiting complex > component ATG2 (2):
FvH4_2g06220, FvH4_2g06211

Protein homeostasis > autophagy > phagophore expansion > membrane shuttling > ATG9-2-18 membrane-recruiting complex > component ATG18 (9):
- FvH4_7g26300
- FvH4_6g04980
- FvH4_6g06351
- FvH4_3g21770
- FvH4_6g06350
- FvH4_2g24310
- FvH4_2g25170
- FvH4_4g08740
- FvH4_6g06370
